# B9d1
Organism: Rattus norvegicus (translated from human by orthology)
Evidence: text mining, prediction, high-throughput screens or automatic expansion of pathway diagrams; not curated as such by hand
Identifier: P0C5J2
Protein name: B9 domain-containing protein 1

Text-mined or predicted regulation:
Transcription factors without a cited paper, each regulates transcription of B9d1: A0A8I5ZMQ8 [ENCODE-proximal, PAZAR, DoRothEA confidence D]; A6K2T4, Klf1, Rfx1, Rfx2, Six5, Sp2 [ReMap, DoRothEA confidence D]; Egr1, Ets1, Hnf4a [PAZAR, DoRothEA confidence D]; Esr1, Rad21 [ENCODE-proximal]; Nrf1 [HOCOMOCO, JASPAR, ReMap, DoRothEA confidence C]